Organism: Candidatus Hepatoplasma crinochetorum Av, genome GCF_000582535.1 (Mycoplasmota); 2 of 13 orthologous groups of one pathway present.

- CoaD, Phosphopantetheine adenylyltransferase (COG0669; EC 2.7.7.3): X271_RS01040 (WP_025208617.1, 174 aa)
  (R)-4'-phosphopantetheine + ATP + H(+) = 3'-dephospho-CoA + diphosphate
- CoaE, Dephospho-CoA kinase (COG0237; EC 2.7.1.24): X271_RS03205 (WP_128571657.1, 180 aa)
  3'-dephospho-CoA + ATP = ADP + CoA + H(+)
Not found in this genome: PanB (COG0413), PanE (COG1893), PanD (COG0853), GadA (COG0076), PanC (COG0414), aPPS (COG1701), CoaA (COG1072), PanK (COG5146), PoK (COG1829), CoaBC (COG0452), CAB4 (COG1019)

Pathway or system: Pantothenate/CoA biosynthesis.
